A KEGG organism pathway
Organism: Mongoliitalea daihaiensis (Prokaryotes > Bacteria > Bacteroidota > Mongoliitalea)
Genes are placed on KEGG's reference pathway by orthology. The organism may not use every step.

## Reactions
  L-Glutamate => gamma-L-Glutamyl-L-cysteine. ATP + L-Glutamate + L-Cysteine <=> ADP + Orthophosphate + gamma-L-Glutamyl-L-cysteine (R00894, EC 6.3.2.2). Catalysed by glutamate---cysteine ligase / carboxylate-amine ligase: IPZ59_11245.
  5-Oxoproline => L-Glutamate. ATP + 5-Oxoproline + 2 H2O <=> ADP + Orthophosphate + L-Glutamate (R00251, EC 3.5.2.9). Catalysed by 5-oxoprolinase (ATP-hydrolysing) subunit A: pxpA (IPZ59_14990); 5-oxoprolinase (ATP-hydrolysing) subunit C: IPZ59_14980.
  Glutathione => Glutathione disulfide. Hydrogen peroxide + 2 Glutathione <=> Glutathione disulfide + 2 H2O (R00274, EC 1.11.1.9). Catalysed by glutathione peroxidase: IPZ59_10895, IPZ59_11470.
  Glutathione => Cys-Gly + L-Glutamate. Glutathione + H2O <=> Cys-Gly + L-Glutamate (R00494, EC 3.4.19.13). Catalysed by gamma-glutamyltranspeptidase / glutathione hydrolase: ggt (IPZ59_15500), IPZ59_15765.
  Cys-Gly => Glycine + L-Cysteine. Cys-Gly + H2O <=> L-Cysteine + Glycine (R00899, EC 3.4.11.1, 3.4.11.2). Catalysed by leucyl aminopeptidase: IPZ59_11615; aminopeptidase N: IPZ59_09620.
  Glutathione + L-Amino acid => (5-L-Glutamyl)-L-amino acid + Cys-Gly. Glutathione + L-Amino acid <=> Cys-Gly + (5-L-Glutamyl)-L-amino acid (R01262, EC 2.3.2.2). Catalysed by gamma-glutamyltranspeptidase / glutathione hydrolase: ggt, IPZ59_15765.
  R-S-Glutathione => R-S-Cysteinylglycine + L-Glutamate. R-S-Glutathione + H2O <=> R-S-Cysteinylglycine + L-Glutamate (R03916, EC 2.3.2.2). Catalysed by gamma-glutamyltranspeptidase / glutathione hydrolase: ggt, IPZ59_15765.
  R-S-Cysteinylglycine => S-Substituted L-cysteine + Glycine. R-S-Cysteinylglycine + H2O <=> S-Substituted L-cysteine + Glycine (R04951, EC 3.4.11.1, 3.4.11.2). Catalysed by leucyl aminopeptidase: IPZ59_11615; aminopeptidase N: IPZ59_09620.
  NADP+ => NADPH. Isocitrate + NADP+ <=> 2-Oxoglutarate + CO2 + NADPH + H+ (R00267, EC 1.1.1.42). Catalysed by isocitrate dehydrogenase: IPZ59_10750, IPZ59_19615.

The pathway described above: Glutathione metabolism - Mongoliitalea daihaiensis
KEGG pathway mda00480
Class: Metabolism > Metabolism of other amino acids
